CRISPR-Cas system in Peptoclostridium acidaminophilum DSM 3953

Genome GCF_000597865.1 (Clostridia); 1 of 46 orthologous groups present.

- Cas7, CRISPR-Cas system type I effector complex subunit Cas7,  RAMP superfamily (COG3649): EAL2_RS11040 (WP_025436446.1, 296 aa)
Not found in this genome: Cas3 (COG1203), Csm5 (COG1332), Cmr4 (COG1336), Csm3 (COG1337), Cas2 (COG1343), Cas10 (COG1353), Cmr1 (COG1367), Csm2 (COG1421), Cas4 (COG1468), Csx1 (COG1517), Cas1 (COG1518), Csm4 (COG1567), Cas6 (COG1583), Cmr6 (COG1604), Cas5 (COG1688), Cmr3 (COG1769), Cas7 (COG1857), Cas3 (COG2254), Cmr5 (COG3337), Csa3 (COG3415), Cas9 (COG3513), Csm6 (COG4006), Cas4 (COG4343), Cas6a (COG5551), Cas10d (COG5930), Cas12a (COG5931), Cas3f (COG5932), Cas5f (COG5933), Cas6e (COG5934), Cas6f (COG5935), Cas7f (COG5936), Cas8a4 (COG5937), Cas8b1 (COG5938), Cas8b2 (COG5939), Cas8b3 (COG5940), Cas8c (COG5941), Cas8e (COG5942), Cas8f (COG5943), Cas8g1 (COG5944), Csb1gr7 (COG5945), Csb5gr5 (COG5946), Csc1gr5 (COG5947), Csc2gr7 (COG5948), Cse2gr11 (COG5949), Csx10gr5 (COG5950)
